Biosynthesis of various plant secondary metabolites - Pseudomonas cucumis
KEGG pathway pcuc00999
Organism: Pseudomonas cucumis (Prokaryotes > Bacteria > other Gammaproteobacteria > Pseudomonas)
Genes are placed on KEGG's reference pathway by orthology. The organism may not use every step.
Only part of this genome's gene assignments is listed here.
Class: Metabolism > Biosynthesis of other secondary metabolites

[Reactions]
* L-Methionine => S-Adenosyl-L-methionine. Orthophosphate + Diphosphate + S-Adenosyl-L-methionine <=> ATP + L-Methionine + H2O (R00177, EC 2.5.1.6). Catalysed by S-adenosylmethionine synthetase: metK (PSH97_26075).
* cis-beta-D-Glucosyl-2-hydroxycinnamate => cis-2-Hydroxycinnamate. cis-beta-D-Glucosyl-2-hydroxycinnamate + H2O <=> cis-2-Hydroxycinnamate + D-Glucose (R04998, EC 3.2.1.21). Catalysed by beta-glucosidase: bglX (PSH97_06260), bglX (PSH97_07010).
* 3-Dehydroshikimate => 3,5-Dehydroshikimate. 3-Dehydroshikimate + NADP+ <=> 3,5-Dehydroshikimate + NADPH + H+ (R12885, EC 1.1.1.25). Catalysed by shikimate dehydrogenase: aroE (PSH97_00130), PSH97_18890.
